L-homocysteine biosynthesis in Lynx canadensis

Class: Amino-acid biosynthesis. Proteins placed by automatic annotation (unreviewed entries).

Sub-pathway: L-homocysteine from S-adenosyl-L-homocysteine
Step 1 of 1: adenosylhomocysteinase (EC 3.13.2.1). Genes: AHCY (A0A667GF76), AHCYL2 (A0A667GIC6), AHCYL1 (A0A667HQV0)
  S-adenosyl-L-homocysteine + H2O = L-homocysteine + adenosine [RHEA:21708]
